Molybdopterin biosynthesis in Acidipropionibacterium acidipropionici ATCC 4875

Genome GCF_000310065.1 (Actinomycetota); 8 of 12 orthologous groups present.

- MoaA, GTP 3',8-cyclase MoaA (COG2896; EC 4.1.99.22): PACID_RS01340 (WP_015069041.1, 349 aa)
- MoaC, Molybdenum cofactor biosynthesis enzyme MoaC (COG0315; EC 4.6.1.17): PACID_RS01360 (WP_015069045.1, 159 aa)
- MoaE, Molybdopterin synthase catalytic subunit MoaE (COG0314; EC 2.8.1.12): PACID_RS01350 (WP_015069043.1, 136 aa)
- MoaD, Molybdopterin synthase sulfur carrier subunit MoaD (COG1977; EC 2.8.1.12): PACID_RS01345 (WP_015069042.1, 79 aa)
- MobA, Molybdopterin-guanine dinucleotide biosynthesis protein A (COG0746; EC 2.7.7.77): PACID_RS01275 (WP_041707350.1, 199 aa)
- ThiF, Molybdopterin biosynthesis adenylyltransferase (COG0476; EC 2.7.7.80): PACID_RS09255 (WP_015070587.1, 488 aa)
- MoeA, Molybdopterin Mo-transferase (COG0303; EC 2.10.1.1): PACID_RS01355 (WP_081583300.1, 402 aa), PACID_RS04620 (WP_015069693.1, 426 aa)
- MoaB, Molybdopterin adenylyltransferase MoaB/MogA (COG0521; EC 2.7.7.75): PACID_RS01260 (WP_041707349.1, 168 aa), PACID_RS01365 (WP_015069046.1, 166 aa)
Not found in this genome: ModA (COG0725), ModB (COG4149), ModC (COG4148), MobB (COG1763)
